Pathway: Aminoacyl-tRNA biosynthesis - Mycolicibacterium helvum
KEGG pathway mhev00970
Organism: Mycolicibacterium helvum (Prokaryotes > Bacteria > Actinomycetota > Mycolicibacterium)
Genes are placed on KEGG's reference pathway by orthology. The organism may not use every step.
Class: Genetic Information Processing > Translation

[Reactions]
* L-Asparaginyl-tRNA(Asn) => L-Aspartyl-tRNA(Asn). L-Asparaginyl-tRNA(Asn) + L-Glutamate + Orthophosphate + ADP <=> L-Aspartyl-tRNA(Asn) + L-Glutamine + ATP + H2O (R04212, EC 6.3.5.6). Catalysed by aspartyl-tRNA(Asn)/glutamyl-tRNA(Gln) amidotransferase subunit A: gatA_1 (MHEL_41300), gatA_2 (MHEL_42110); aspartyl-tRNA(Asn)/glutamyl-tRNA(Gln) amidotransferase subunit B: gatB (MHEL_42140); aspartyl-tRNA(Asn)/glutamyl-tRNA(Gln) amidotransferase subunit C: gatC (MHEL_42100).
* Glutaminyl-tRNA => L-Glutamyl-tRNA(Gln). Glutaminyl-tRNA + L-Glutamate + Orthophosphate + ADP <=> L-Glutamyl-tRNA(Gln) + L-Glutamine + ATP + H2O (R03905, EC 6.3.5.7). Catalysed by aspartyl-tRNA(Asn)/glutamyl-tRNA(Gln) amidotransferase subunit A: gatA_1, gatA_2; aspartyl-tRNA(Asn)/glutamyl-tRNA(Gln) amidotransferase subunit B: gatB; aspartyl-tRNA(Asn)/glutamyl-tRNA(Gln) amidotransferase subunit C: gatC.
* L-Glutamate => L-Glutamyl-tRNA(Glu). tRNA(Glu) + L-Glutamate + ATP <=> L-Glutamyl-tRNA(Glu) + Diphosphate + AMP (R05578, EC 6.1.1.17). Catalysed by glutamyl-tRNA synthetase: gltX_1 (MHEL_25530), gltX_2 (MHEL_42500).

[Other genes on the map]
* MHEL_t00180: tRNA-Ala [K14218]
* MHEL_t00340: tRNA-Ala [K14218]
* MHEL_t00400: tRNA-Ala [K14218]
* MHEL_t00050: tRNA-Arg [K14219]
* MHEL_t00090: tRNA-Arg [K14219]
* MHEL_t00220: tRNA-Arg [K14219]
* MHEL_t00330: tRNA-Arg [K14219]
* MHEL_t00020: tRNA-Asn [K14220]
* MHEL_t00300: tRNA-Asp [K14221]
* MHEL_t00450: tRNA-Cys [K14222]
* MHEL_t00490: tRNA-Cys [K14222]
* MHEL_t00360: tRNA-Gln [K14223]
* MHEL_t00410: tRNA-Gln [K14223]
* MHEL_t00290: tRNA-Glu [K14224]
* MHEL_t00420: tRNA-Glu [K14224]
* MHEL_t00040: tRNA-Gly [K14225]
* MHEL_t00160: tRNA-Gly [K14225]
* MHEL_t00460: tRNA-Gly [K14225]
* MHEL_t00060: tRNA-His [K14226]
* MHEL_t00190: tRNA-Ile [K14227]
* MHEL_t00080: tRNA-Leu [K14228]
* MHEL_t00100: tRNA-Leu [K14228]
* MHEL_t00170: tRNA-Leu [K14228]
* MHEL_t00500: tRNA-Leu [K14228]
* MHEL_t00510: tRNA-Leu [K14228]
* MHEL_t00070: tRNA-Lys [K14229]
* MHEL_t00280: tRNA-Lys [K14229]
* MHEL_t00010: tRNA-Met [K14230]
* MHEL_t00120: tRNA-Met [K14230]
* MHEL_t00370: tRNA-Met [K14230]
* MHEL_t00310: tRNA-Phe [K14231]
* MHEL_t00030: tRNA-Pro [K14232]
* MHEL_t00250: tRNA-Pro [K14232]
* MHEL_t00480: tRNA-Pro [K14232]
* MHEL_t00200: tRNA-Ser [K14233]
* MHEL_t00210: tRNA-Ser [K14233]
* MHEL_t00230: tRNA-Ser [K14233]
* MHEL_t00240: tRNA-Ser [K14233]
* MHEL_t00130: tRNA-Thr [K14234]
* MHEL_t00260: tRNA-Thr [K14234]
* MHEL_t00270: tRNA-Thr [K14234]
* MHEL_t00110: tRNA-Trp [K14235]
* MHEL_t00140: tRNA-Tyr [K14236]
* MHEL_t00440: tRNA-Val [K14237]
* MHEL_t00470: tRNA-Val [K14237]
* MHEL_t00530: tRNA-Val [K14237]
